acyl carrier protein metabolism

Organism: Volvox carteri
Source: VcarteriCyc enzyme list, placed on PMN pathways by enzyme name (computationally predicted pathway/genome database)

Identifier: PWY-6012
Synonyms: [acp] metabolism; ACP metabolism
Pathway class: Protein Modification
Evidence in the reference record: experimental

Summary (from the reference record of this pathway):
All polyketide synthases, fatty-acid synthases and non-ribosomal peptide synthases require post-translational modification of their constituent acyl-carrier-protein (ACP) domains to become catalytically active. The inactive apo-proteins are converted into their active holo-forms by transfer of the 4'-phosphopantetheine moiety of coenzyme A to the side chain hydroxy group of a conserved serine residue in each ACP domain. The human 4'-phosphopantetheinyl transferase enzyme can activate both the ACP domain of the human cytosolic multifunctional fatty acid synthase and that associated with human mitochondria as well as peptidyl-carrier and acyl-carrier proteins from prokaryotes [PMID 12815048]. In yeast, on the other hand, three different enzymes catalyze the activation of different ACP proteins. Removal of the 4-phosphopantetheinyl moiety from holo-ACP is carried out by EC 3.1.4.14, acyl carrier protein phosphodiesterase. The enzyme from E. coli has been characterized, and found not to be essential for growth. Its physiological role of is unknown [PMID 16107329].

Reactions in order:
1. all holo-acyl carrier proteins + H2O => 4'-phosphopantetheine + all apo-acyl carrier proteins + H+ (EC 3.1.4.14; 3.1.4.14-RXN)
   no enzyme is linked to this step in the database
   follows step 2
2. all apo-acyl carrier proteins + coenzyme A => adenosine 3',5'-bisphosphate + all holo-acyl carrier proteins + H+ (EC 2.7.8.7; HOLO-ACP-SYNTH-RXN)
   enzyme: holo-[acyl-carrier-protein] synthase, encoded by Vocar.0007s0452, Vocar.0003s0209

Genes (2): Vocar.0007s0452, Vocar.0003s0209
